4 hydroxyphenylacetate catabolism in Streptomyces autolyticus CGMCC0516
Subsystem of EMBL GEMs Streptomyces autolyticus CGMCC0516, a genome-scale metabolic model of Streptomyces autolyticus CGMCC0516. It holds 6 reactions and 7 genes.
The model file names no subsystems; reactions are grouped by the subsystem or pathway that their identifiers have in BiGG, VMH, KEGG or MetaCyc, so a group may be only a fragment of its pathway.

reaction | equation | compartment | EC | gene rule | PMID
4 hydroxyphenylacetate 3 monooxygenase nadh | H+ + NADH + O2 + 4-Hydroxyphenylacetate => H2O + NAD+ + 3-4-Dihydroxyphenylacetate | cytosol | 1.14.14.9 | WP_069870649.1 | -
3 4 dihydroxyphenylacetate 2 3 dioxygenase | O2 + 3-4-Dihydroxyphenylacetate => H+ + 2-Hydroxy-5-carboxymethylmuconate-Semialdehyde | cytosol | 1.13.11.15 | - | -
4 carboxy 2 hydroxymuconate 6 semialdehyde dehydrogenase | H2O + NAD+ + 2-Hydroxy-5-carboxymethylmuconate-Semialdehyde => 2 H+ + NADH + 5-Carboxymethyl-2-hydroxymuconate | cytosol | 1.2.1.60 | WP_079260004.1 | -
5 carboxy 2 oxohept 3 enedioate decarboxylation | H+ + 5-Carboxy-2-oxohept-3-enedioate => CO2 + 2-Hydroxyhepta-2-4-dienedioate | cytosol | - | WP_079257819.1 or WP_079258371.1 | -
2hh24dd hydratase | H2O + 2-Hydroxyhepta-2-4-dienedioate => 4-Hydroxy-2-ketopimelate | cytosol | - | WP_079256719.1 or WP_079259218.1 | -
4h2kpi Lyase | 4-Hydroxy-2-ketopimelate => Pyruvate + Succinic semialdehyde | cytosol | 4.1.2.52 | WP_069862588.1 | -